Cysteine and methionine metabolism - Caenorhabditis remanei (nematode)
KEGG pathway crq00270
Organism: Caenorhabditis remanei (nematode) (Eukaryotes > Animals > other Ecdysozoa > Nematodes)
Genes are placed on KEGG's reference pathway by orthology. The organism may not use every step.
Class: Metabolism > Amino acid metabolism

[Methionine salvage pathway (module M00034, complete in this genome)]
1. L-Methionine => S-Adenosyl-L-methionine. Orthophosphate + Diphosphate + S-Adenosyl-L-methionine <=> ATP + L-Methionine + H2O (R00177, EC 2.5.1.6). Catalysed by S-adenosylmethionine synthetase: GCK72_013604, GCK72_025180, GCK72_013603.
2. S-Adenosyl-L-methionine => S-Adenosylmethioninamine. S-Adenosyl-L-methionine + H+ <=> S-Adenosylmethioninamine + CO2 (R00178, EC 4.1.1.50). Catalysed by S-adenosylmethionine decarboxylase: GCK72_001650.
3. S-Adenosylmethioninamine => 5'-Methylthioadenosine. S-Adenosylmethioninamine + Putrescine <=> 5'-Methylthioadenosine + Spermidine (R01920, EC 2.5.1.16). Catalysed by spermidine synthase: GCK72_007083.
4. 5'-Methylthioadenosine => 5-Methylthio-D-ribose. Reaction R01401. No gene is listed for this step.
5. 5-Methylthio-D-ribose => S-Methyl-5-thio-D-ribose 1-phosphate. Reaction R04143. No gene is listed for this step.
Alternative to steps 4-5: 5'-Methylthioadenosine => S-Methyl-5-thio-D-ribose 1-phosphate. 5'-Methylthioadenosine + Orthophosphate <=> Adenine + S-Methyl-5-thio-D-ribose 1-phosphate (R01402, EC 2.4.2.28). Catalysed by 5'-methylthioadenosine phosphorylase: GCK72_005719.
6. S-Methyl-5-thio-D-ribose 1-phosphate <=> S-Methyl-5-thio-D-ribulose 1-phosphate (R04420, EC 5.3.1.23). Catalysed by methylthioribose-1-phosphate isomerase: GCK72_017358.
7. S-Methyl-5-thio-D-ribulose 1-phosphate => 2,3-Diketo-5-methylthiopentyl-1-phosphate. S-Methyl-5-thio-D-ribulose 1-phosphate <=> 2,3-Diketo-5-methylthiopentyl-1-phosphate + H2O (R07392, EC 4.2.1.109). Catalysed by methylthioribulose-1-phosphate dehydratase: GCK72_023514.
8. 2,3-Diketo-5-methylthiopentyl-1-phosphate => 2-Hydroxy-3-keto-5-methylthiopentenyl-1-phosphate. Reaction R07393. No gene is listed for this step.
9. 2-Hydroxy-3-keto-5-methylthiopentenyl-1-phosphate => 1,2-Dihydroxy-5-(methylthio)pent-1-en-3-one. Reaction R07394. No gene is listed for this step.
Alternative to steps 8-9: 2,3-Diketo-5-methylthiopentyl-1-phosphate => 1,2-Dihydroxy-5-(methylthio)pent-1-en-3-one. 2,3-Diketo-5-methylthiopentyl-1-phosphate + H2O <=> 1,2-Dihydroxy-5-(methylthio)pent-1-en-3-one + Orthophosphate (R07395, EC 3.1.3.77). Catalysed by enolase-phosphatase E1: GCK72_018143.
10. 1,2-Dihydroxy-5-(methylthio)pent-1-en-3-one => 4-Methylthio-2-oxobutanoic acid. 1,2-Dihydroxy-5-(methylthio)pent-1-en-3-one + Oxygen <=> 4-Methylthio-2-oxobutanoic acid + Formate (R07364, EC 1.13.11.54). Catalysed by 1,2-dihydroxy-3-keto-5-methylthiopentene dioxygenase: GCK72_007810, GCK72_004456, GCK72_025001.
11. 4-Methylthio-2-oxobutanoic acid => L-Methionine. 4-Methylthio-2-oxobutanoic acid + L-Glutamate <=> L-Methionine + 2-Oxoglutarate (R07396, EC 2.6.1.5). Catalysed by tyrosine aminotransferase: GCK72_025638.

[Cysteine biosynthesis, homocysteine + serine => cysteine (module M00338, complete in this genome)]
1. L-Serine + L-Homocysteine => L-Cystathionine. L-Serine + L-Homocysteine <=> L-Cystathionine + H2O (R01290, EC 4.2.1.22). Catalysed by cystathionine beta-synthase: GCK72_023510.
2. L-Cystathionine <=> L-Cysteine. L-Cystathionine + H2O <=> L-Cysteine + Ammonia + 2-Oxobutanoate (R01001, EC 4.4.1.1). Catalysed by cystathionine gamma-lyase: GCK72_006452, GCK72_006411.

[Further reactions]
L-Cystathionine => L-Homocysteine. L-Cystathionine + H2O <=> L-Homocysteine + Ammonia + Pyruvate (R01286, EC 4.4.1.13). Catalysed by kynurenine---oxoglutarate transaminase / cysteine-S-conjugate beta-lyase / glutamine---phenylpyruvate transaminase: GCK72_025535, GCK72_025546, GCK72_025548, GCK72_026281, GCK72_023073, GCK72_025858.
L-Homocysteine => L-Methionine. 5-Methyltetrahydrofolate + L-Homocysteine <=> Tetrahydrofolate + L-Methionine (R00946, EC 2.1.1.13). Catalysed by 5-methyltetrahydrofolate--homocysteine methyltransferase: GCK72_005863.
S-Adenosyl-L-homocysteine => L-Homocysteine. S-Adenosyl-L-homocysteine + H2O <=> Adenosine + L-Homocysteine (R00192, EC 3.13.2.1). Catalysed by adenosylhomocysteinase: GCK72_001866.
O-Acetyl-L-serine + Hydrogen sulfide => L-Cysteine. O-Acetyl-L-serine + Hydrogen sulfide <=> L-Cysteine + Acetate (R00897, EC 2.5.1.47). Catalysed by cysteine synthase: GCK72_023498, GCK72_004871, GCK72_020688.
1,2-Dihydroxy-5-(methylthio)pent-1-en-3-one => 3-(Methylthio)propanoate. 1,2-Dihydroxy-5-(methylthio)pent-1-en-3-one + Oxygen <=> 3-(Methylthio)propanoate + Formate + CO (R07363, EC 1.13.11.53). Catalysed by 1,2-dihydroxy-3-keto-5-methylthiopentene dioxygenase: GCK72_007810, GCK72_004456, GCK72_025001.
L-Homocysteine => L-Methionine. S-Methyl-L-methionine + L-Homocysteine <=> 2 L-Methionine (R11063, EC 2.1.1.10). Catalysed by homocysteine S-methyltransferase: GCK72_022271.
2-Oxobutanoate <=> (S)-2-Aminobutanoate. (S)-2-Aminobutanoate + 2-Oxoglutarate <=> 2-Oxobutanoate + L-Glutamate (R10991, EC 2.6.1.42). Catalysed by branched-chain amino acid aminotransferase: GCK72_024931, GCK72_021932.
(S)-2-Aminobutanoate => gamma-L-Glutamyl-L-2-aminobutyrate. ATP + L-Glutamate + (S)-2-Aminobutanoate <=> ADP + Orthophosphate + gamma-L-Glutamyl-L-2-aminobutyrate (R10993, EC 6.3.2.2). Catalysed by glutamate---cysteine ligase catalytic subunit: GCK72_005652; glutamate---cysteine ligase regulatory subunit: GCK72_002232.
gamma-L-Glutamyl-L-2-aminobutyrate => Ophthalmate. ATP + gamma-L-Glutamyl-L-2-aminobutyrate + Glycine <=> ADP + Orthophosphate + Ophthalmate (R10994, EC 6.3.2.3). Catalysed by glutathione synthase: GCK72_005178.
2-Oxobutanoate <=> (S)-2-Aminobutanoate. L-Alanine + 2-Oxobutanoate <=> Pyruvate + (S)-2-Aminobutanoate (R10992, EC 2.6.1.44). Catalysed by alanine-glyoxylate transaminase / (R)-3-amino-2-methylpropionate-pyruvate transaminase: GCK72_001964.
L-Cysteine <=> Pyruvate. L-Cysteine + H2O <=> Hydrogen sulfide + Pyruvate + Ammonia (R00782, EC 4.4.1.1, 4.4.1.13). Catalysed by kynurenine---oxoglutarate transaminase / cysteine-S-conjugate beta-lyase / glutamine---phenylpyruvate transaminase: GCK72_025535, GCK72_025546, GCK72_025548, GCK72_026281, GCK72_023073, GCK72_025858; cystathionine gamma-lyase: GCK72_006452, GCK72_006411.
L-Cysteine => 3-Sulfino-L-alanine. L-Cysteine + Oxygen <=> 3-Sulfino-L-alanine (R00893, EC 1.13.11.20). Catalysed by cysteine dioxygenase: GCK72_004086, GCK72_022218.
3-Sulfino-L-alanine => 3-Sulfinylpyruvate. 3-Sulfino-L-alanine + 2-Oxoglutarate <=> 3-Sulfinylpyruvate + L-Glutamate (R02619, EC 2.6.1.1). Catalysed by aspartate aminotransferase, cytoplasmic: GCK72_023217, GCK72_023218; aspartate aminotransferase, mitochondrial: GCK72_024544, GCK72_001214.
Mercaptopyruvate => 3-Mercaptolactate. 3-Mercaptolactate + NAD+ <=> Mercaptopyruvate + NADH + H+ (R03104, EC 1.1.1.27). Catalysed by L-lactate dehydrogenase: GCK72_005569.
Mercaptopyruvate => Pyruvate. Mercaptopyruvate + Thioredoxin <=> Hydrogen sulfide + Pyruvate + Thioredoxin disulfide (R03105, EC 2.8.1.2). Catalysed by thiosulfate/3-mercaptopyruvate sulfurtransferase: GCK72_018116.
L-Cysteine <=> Mercaptopyruvate. L-Cysteine + 2-Oxoglutarate <=> Mercaptopyruvate + Glutamate (R00896, EC 2.6.1.1). Catalysed by aspartate aminotransferase, cytoplasmic: GCK72_023217, GCK72_023218; aspartate aminotransferase, mitochondrial: GCK72_024544, GCK72_001214.
L-Cysteate <=> 3-Sulfopyruvate. L-Cysteate + 2-Oxoglutarate <=> 3-Sulfopyruvate + L-Glutamate (R02433, EC 2.6.1.1). Catalysed by aspartate aminotransferase, cytoplasmic: GCK72_023217, GCK72_023218; aspartate aminotransferase, mitochondrial: GCK72_024544, GCK72_001214.
L-Cystine => Thiocysteine. L-Cystine + H2O <=> Pyruvate + Ammonia + Thiocysteine (R02408, EC 4.4.1.1, 4.4.1.13). Catalysed by kynurenine---oxoglutarate transaminase / cysteine-S-conjugate beta-lyase / glutamine---phenylpyruvate transaminase: GCK72_025535, GCK72_025546, GCK72_025548, GCK72_026281, GCK72_023073, GCK72_025858; cystathionine gamma-lyase: GCK72_006452, GCK72_006411.
O-Phospho-L-serine <=> 3-Phosphonooxypyruvate. O-Phospho-L-serine + 2-Oxoglutarate <=> 3-Phosphonooxypyruvate + L-Glutamate (R04173, EC 2.6.1.52). Catalysed by phosphoserine aminotransferase: GCK72_001183, GCK72_001403.
3-Phosphonooxypyruvate <=> 3-Phospho-D-glycerate. 3-Phospho-D-glycerate + NAD+ <=> 3-Phosphonooxypyruvate + NADH + H+ (R01513, EC 1.1.1.95). Catalysed by D-3-phosphoglycerate dehydrogenase / 2-oxoglutarate reductase: GCK72_005806.
O-Phospho-L-serine => L-Cysteine. O-Phospho-L-serine + Hydrogen sulfide <=> L-Cysteine + Orthophosphate (R07274, EC 2.5.1.47). Catalysed by cysteine synthase: GCK72_023498, GCK72_004871, GCK72_020688.
(2R)-3-Sulfolactate <=> 3-Sulfopyruvate. (2R)-3-Sulfolactate + NAD+ <=> 3-Sulfopyruvate + NADH + H+ (R07136, EC 1.1.1.37). Catalysed by malate dehydrogenase: GCK72_017941; malate dehydrogenase: GCK72_011031.

[Modules complete in this genome]
Methionine salvage pathway (M00034)
Cysteine biosynthesis, homocysteine + serine => cysteine (M00338)
